MapMan bin: Amino acid metabolism > biosynthesis > aspartate family > aspartate-derived amino acids > bifunctional homoserine dehydrogenase and aspartate kinase
Species: Daucus carota
Database: MapMan bin assignment (PLAZA 5.0)
Identifier: 4.1.2.2.4
Parent bin: Amino acid metabolism > biosynthesis > aspartate family > aspartate-derived amino acids

Genes assigned to this bin (1):
- DCAR_003713
